T cell receptor signaling pathway - Microcebus murinus (gray mouse lemur)
KEGG pathway mmur04660
Organism: Microcebus murinus (gray mouse lemur) (Eukaryotes > Animals > Mammals > Primates)
Derived from the reference map by orthology, which does not show that the pathway is active here.
Class: Organismal Systems > Immune system

Activation of T lymphocytes is a key event for an efficient response of the immune system. It requires the involvement of the T-cell receptor (TCR) as well as costimulatory molecules such as CD28. Engagement of these receptors through the interaction with a foreign antigen associated with major histocompatibility complex molecules and CD28 counter-receptors B7.1/B7.2, respectively, results in a series of signaling cascades. These cascades comprise an array of protein-tyrosine kinases, phosphatases, GTP-binding proteins and adaptor proteins that regulate generic and specialised functions, leading to T-cell proliferation, cytokine production and differentiation into effector cells.

## Interactions and regulation (reference wiring, genes placed by orthology)
PTPRC activates LCK and FYN by dephosphorylation.
FYN activates LCK and ZAP70 by phosphorylation.
LCK activates ZAP70 by phosphorylation.
ZAP70 binds CD247 and DLG1.
ZAP70 activates MAPK13 group (MAPK13, MAPK14, MAPK11, MAPK12), LAT and LCP2 by phosphorylation.
CD247 binds FYN (phosphorylation).
DLG1 binds MAPK13 group.
MAPK13 group indirectly activates NFATC2/NFATC1/NFATC3.
NFATC2/NFATC1/NFATC3 induces expression of IL2, IL4, IL5, IL10, IFNG, CSF2, TNF and CDK4.
LAT binds GRAP2.
GRAP2 binds LCP2.
CD4/CD8A/CD8B binds LCK.
CD3E binds FYN (phosphorylation).
CBLB inhibits LCK and FYN by ubiquitination.
CBLB inhibits ZAP70 by ubiquitination.
NCK1/NCK2 binds LCP2.
NCK1/NCK2 activates PAK1 group (PAK1, PAK2, PAK3, PAK4, PAK5, PAK6) by phosphorylation.
GRB2 binds LAT.
GRB2 activates SOS2/SOS1.
SOS2/SOS1 activates RASGRP1.
RASGRP1 activates HRAS/KRAS/NRAS.
HRAS/KRAS/NRAS acts indirectly on FOS/JUN.
HRAS/KRAS/NRAS activates RAF1.
RAF1 activates MAP2K1/MAP2K2 by phosphorylation.
MAP2K1/MAP2K2 activates MAPK6/MAPK3/MAPK1 by phosphorylation.
MAPK6/MAPK3/MAPK1 activates FOS/JUN by phosphorylation.
FOS/JUN induces expression of IL2, IL4, IL5, IL10, IFNG, CSF2, TNF and CDK4.
ITK/TEC binds LCP2.
ITK/TEC activates VAV3/VAV1/VAV2 and PLCG1 by phosphorylation.
VAV3/VAV1/VAV2 binds LCP2.
VAV3/VAV1/VAV2 activates CDC42/RHOA/105881031 [RHOA].
PLCG1 binds LCP2 and LAT.
PLCG1 is linked to PRKCQ and RASGRP1 via Diacylglycerol.
PLCG1 activates D-myo-Inositol 1,4,5-trisphosphate.
PRKCQ activates MAP3K7.
PRKCQ activates CARD11 by phosphorylation.
MAP3K7 activates IKBKB by phosphorylation.
IKBKB phosphorylates NFKBIB/NFKBIA/NFKBIE.
NFKBIB/NFKBIA/NFKBIE dissociates from NFKB1/RELA.
NFKB1/RELA induces expression of IL2, IL4, IL5, IL10, IFNG, CSF2, TNF and CDK4.
Calcium cation activates PPP3CC group (PPP3CC, PPP3CA, PPP3CB, PPP3R1, PPP3R2).
PPP3CC group activates NFATC2/NFATC1/NFATC3 by dephosphorylation.
PTPN6/PTPN11 binds PDCD1 and CTLA4.
PTPN6/PTPN11 inhibits ZAP70, CD247 and PIK3CA group (PIK3CA, PIK3CB, PIK3CD, PIK3R2, PIK3R3, PIK3R1) by dephosphorylation.
PDCD1 activates PPP2CA group (PPP2CA, PPP2CB, PPP2R1B, PPP2R1A, PPP2R2C, PPP2R2B, PPP2R2A, PPP2R2D, PPP2R3C, PPP2R3B, PPP2R3A, PPP2R5C, PPP2R5D, PPP2R5E, PPP2R5B, PPP2R5A).
PPP2CA group inhibits AKT1/AKT3/AKT2 by dephosphorylation.
AKT1/AKT3/AKT2 inhibits GSK3B by phosphorylation.
AKT1/AKT3/AKT2 activates MAP3K8 by phosphorylation.
MAP3K8 activates MAP3K14 by phosphorylation.
MAP3K14 activates the complex of IKBKB + IKBKG + CHUK/105867131 [IKBKA] by phosphorylation.
GSK3B inhibits NFATC2/NFATC1/NFATC3 by phosphorylation.
PIK3CA group is linked to AKT1/AKT3/AKT2 via Phosphatidylinositol-3,4,5-trisphosphate.
PIK3CA group is linked to PDPK1 (relation type not given).
PDPK1 activates AKT1/AKT3/AKT2 by phosphorylation.
BCL10 binds MAP3K7.
The complex of MALT1 + BCL10 + CARD11 activates IKBKG by ubiquitination.
MAP2K7 activates MAP3K7 and MAPK8/MAPK10/MAPK9 by phosphorylation.
MAPK8/MAPK10/MAPK9 activates FOS/JUN by phosphorylation.
ICOS activates CD40LG and PIK3CA group.
CD28 activates GRB2 and PIK3CA group.

## Genes
PIK3CA (105855821): phosphatidylinositol 4,5-bisphosphate 3-kinase catalytic subunit alpha isoform isoform X1 [K00922; EC 2.7.1.153]
PIK3CB (105862660): phosphatidylinositol 4,5-bisphosphate 3-kinase catalytic subunit beta isoform isoform X1 [K00922; EC 2.7.1.153]
PIK3CD (105886063): phosphatidylinositol 4,5-bisphosphate 3-kinase catalytic subunit delta isoform isoform X1 [K00922; EC 2.7.1.153]
PLCG1 (105865830): 1-phosphatidylinositol 4,5-bisphosphate phosphodiesterase gamma-1 isoform X1 [K01116; EC 3.1.4.11]
CDK4 (105877995): cyclin-dependent kinase 4 [K02089; EC 2.7.11.22]
NFKB1 (105874819): nuclear factor NF-kappa-B p105 subunit isoform X1 [K02580]
NFKBIB (105876808): NF-kappa-B inhibitor beta [K02581]
PIK3R2 (105855026): phosphatidylinositol 3-kinase regulatory subunit beta [K02649]
PIK3R3 (105877483): phosphatidylinositol 3-kinase regulatory subunit gamma isoform X1 [K02649]
PIK3R1 (105881219): phosphatidylinositol 3-kinase regulatory subunit alpha isoform X1 [K02649]
HRAS (105874032): GTPase HRas [K02833]
GSK3B (105879917): glycogen synthase kinase-3 beta isoform X1 [K03083; EC 2.7.11.26]
SOS2 (105867678): son of sevenless homolog 2 [K03099]
SOS1 (105884529): son of sevenless homolog 1 [K03099]
TNF (105858137): tumor necrosis factor isoform X1 [K03156]
CD40LG (105866775): CD40 ligand [K03161]
PPP2R1B (105862927): serine/threonine-protein phosphatase 2A 65 kDa regulatory subunit A beta isoform isoform X1 [K03456]
PPP2R1A (105882885): serine/threonine-protein phosphatase 2A 65 kDa regulatory subunit A alpha isoform [K03456]
PPP3CC (105857150): serine/threonine-protein phosphatase 2B catalytic subunit gamma isoform isoform X1 [K04348; EC 3.1.3.16]
PPP3CA (105863295): serine/threonine-protein phosphatase 2B catalytic subunit alpha isoform isoform X1 [K04348; EC 3.1.3.16]
PPP3CB (105868798): serine/threonine-protein phosphatase 2B catalytic subunit beta isoform isoform X1 [K04348; EC 3.1.3.16]
RASGRP1 (105872414): RAS guanyl-releasing protein 1 isoform X1 [K04350]
PPP2R2C (105861838): protein phosphatase 2, regulatory subunit B, gamma isoform X1 [K04354]
PPP2R2B (105876495): LOW QUALITY PROTEIN: serine/threonine-protein phosphatase 2A 55 kDa regulatory subunit B beta isoform [K04354]
PPP2R2A (105877116): serine/threonine-protein phosphatase 2A 55 kDa regulatory subunit B alpha isoform isoform X1 [K04354]
PPP2R2D (105880412): serine/threonine-protein phosphatase 2A 55 kDa regulatory subunit B delta isoform isoform X1 [K04354]
GRB2 (105878936): growth factor receptor-bound protein 2 [K04364]
RAF1 (105882676): RAF proto-oncogene serine/threonine-protein kinase isoform X1 [K04366; EC 2.7.11.1]
MAP2K1 (105868083): dual specificity mitogen-activated protein kinase kinase 1 [K04368; EC 2.7.12.2]
MAP2K2 (105873938): dual specificity mitogen-activated protein kinase kinase 2 [K04369; EC 2.7.12.2]
MAPK6 (105870697): mitogen-activated protein kinase 1/3 [K04371; EC 2.7.11.24]
MAPK3 (105871124): mitogen-activated protein kinase 3 [K04371; EC 2.7.11.24]
MAPK1 (105877796): mitogen-activated protein kinase 1 [K04371; EC 2.7.11.24]
FOS (105858849): proto-oncogene c-Fos [K04379]
PPP2CA (105869976): serine/threonine-protein phosphatase 2A catalytic subunit alpha isoform [K04382; EC 3.1.3.16]
PPP2CB (105882048): serine/threonine-protein phosphatase 2A catalytic subunit beta isoform [K04382; EC 3.1.3.16]
CDC42 (105873610): cell division control protein 42 homolog isoform X1 [K04393]
PAK1 (105860338): serine/threonine-protein kinase PAK 1 [K04409; EC 2.7.11.1]
PAK2 (105879808): serine/threonine-protein kinase PAK 2 [K04410; EC 2.7.11.1]
MAP3K8 (105884788): mitogen-activated protein kinase kinase kinase 8 isoform X1 [K04415; EC 2.7.11.25]
MAP3K7 (105863624): mitogen-activated protein kinase kinase kinase 7 isoform X1 [K04427; EC 2.7.11.25]
MAP2K7 (105885655): dual specificity mitogen-activated protein kinase kinase 7 isoform X1 [K04431; EC 2.7.12.2]
MAPK8 (105860097): mitogen-activated protein kinase 8 isoform X1 [K04440; EC 2.7.11.24]
MAPK10 (105864291): mitogen-activated protein kinase 8/9/10 (c-Jun N-terminal kinase) [K04440; EC 2.7.11.24]
MAPK9 (105865754): mitogen-activated protein kinase 9 isoform X1 [K04440; EC 2.7.11.24]
MAPK10 (105874790): mitogen-activated protein kinase 10 isoform X1 [K04440; EC 2.7.11.24]
MAPK13 (105861389): mitogen-activated protein kinase 13 [K04441; EC 2.7.11.24]
MAPK14 (105861390): mitogen-activated protein kinase 14 isoform X1 [K04441; EC 2.7.11.24]
MAPK11 (105885016): mitogen-activated protein kinase 11 isoform X1 [K04441; EC 2.7.11.24]
MAPK12 (105885017): mitogen-activated protein kinase 12 [K04441; EC 2.7.11.24]
NFATC1 (105884723): nuclear factor of activated T-cells, cytoplasmic 1 isoform X1 [K04446]
JUN (105882585): transcription factor AP-1 [K04448]
AKT1 (105861093): RAC-alpha serine/threonine-protein kinase isoform X1 [K04456; EC 2.7.11.1]
AKT3 (105863738): RAC-gamma serine/threonine-protein kinase isoform X1 [K04456; EC 2.7.11.1]
AKT2 (105876768): RAC-beta serine/threonine-protein kinase isoform X1 [K04456; EC 2.7.11.1]
MAP3K14 (105883589): mitogen-activated protein kinase kinase kinase 14 [K04466; EC 2.7.11.25]
105867131: inhibitor of nuclear factor kappa-B kinase subunit alpha [K04467; EC 2.7.11.10]
CHUK (105873508): LOW QUALITY PROTEIN: inhibitor of nuclear factor kappa-B kinase subunit alpha [K04467; EC 2.7.11.10]
RHOA (105874961): transforming protein RhoA [K04513]
105881031: transforming protein RhoA-like isoform X1 [K04513]
IFNG (105880942): interferon gamma [K04687]
NFKBIA (105855502): NF-kappa-B inhibitor alpha [K04734]
RELA (105878531): transcription factor p65 isoform X1 [K04735]
CSF2 (105869943): granulocyte-macrophage colony-stimulating factor [K05427]
IL5 (105869951): interleukin-5 [K05428]
IL2 (105882081): interleukin-2 [K05429]
IL4 (105869954): interleukin-4 [K05430]
IL10 (105869019): interleukin-10 [K05443]
PTPN6 (105868990): tyrosine-protein phosphatase non-receptor type 6 isoform X1 [K05697; EC 3.1.3.48]
FYN (105864918): tyrosine-protein kinase Fyn isoform X1 [K05703; EC 2.7.10.2]
VAV3 (105863975): guanine nucleotide exchange factor VAV3 isoform X2 [K05730]
VAV1 (105869683): proto-oncogene vav isoform X1 [K05730]
VAV2 (105880820): guanine nucleotide exchange factor VAV2 isoform X1 [K05730]
PAK3 (105863096): serine/threonine-protein kinase PAK 3 isoform X1 [K05733; EC 2.7.11.1]
PAK4 (105876802): serine/threonine-protein kinase PAK 4 isoform X1 [K05734; EC 2.7.11.1]
PAK6 (105872431): serine/threonine-protein kinase PAK 6 [K05735; EC 2.7.11.1]
PAK5 (105880042): serine/threonine-protein kinase PAK 5 [K05736; EC 2.7.11.1]
LCK (105871813): tyrosine-protein kinase Lck [K05856; EC 2.7.10.2]
NFKBIE (105859539): NF-kappa-B inhibitor epsilon [K05872]
PPP3R1 (105863245): calcineurin subunit B type 1 isoform X1 [K06268]
PPP3R2 (105873751): calcineurin subunit B type 2 [K06268]
PDPK1 (105859676): 3-phosphoinositide-dependent protein kinase 1 isoform X1 [K06276; EC 2.7.11.1]
CD3D (105876053): T-cell surface glycoprotein CD3 delta chain [K06450]
CD3E (105876056): T-cell surface glycoprotein CD3 epsilon chain [K06451]
CD3G (105876052): T-cell surface glycoprotein CD3 gamma chain [K06452]
CD247 (105881893): CD3Z antigen, zeta polypeptide [K06453]
CD4 (105869095): T-cell surface glycoprotein CD4 [K06454]
CD8A (105876625): T-cell surface glycoprotein CD8 alpha chain [K06458]
CD8B (105876626): T-cell surface glycoprotein CD8 beta chain [K06459]
CD28 (105856925): T-cell-specific surface glycoprotein CD28 [K06470]
PTPRC (105859994): receptor-type tyrosine-protein phosphatase C isoform X1 [K06478; EC 3.1.3.48]
CTLA4 (105856924): cytotoxic T-lymphocyte-associated protein 4 [K06538]
ICOS (105856923): inducible T-cell co-stimulator [K06713]
PDCD1 (105870110): programmed cell death protein 1 [K06744]
IKBKB (105878144): inhibitor of nuclear factor kappa-B kinase subunit beta isoform X1 [K07209; EC 2.7.11.10]
IKBKG (105867816): NF-kappa-B essential modulator isoform X1 [K07210]
PTPN11 (105878675): tyrosine-protein phosphatase non-receptor type 11 isoform X1 [K07293; EC 3.1.3.48]
ZAP70 (105883661): tyrosine-protein kinase ZAP-70 [K07360; EC 2.7.10.2]
LCP2 (105867165): lymphocyte cytosolic protein 2 [K07361]
LAT (105868289): linker for activation of T-cells family member 1 isoform X1 [K07362]
ITK (105880501): IL2-inducible T-cell kinase [K07363; EC 2.7.10.2]
TEC (105874757): tyrosine-protein kinase Tec [K07364; EC 2.7.10.2]
NCK1 (105884061): LOW QUALITY PROTEIN: cytoplasmic protein NCK1 [K07365]
GRAP2 (105858605): GRB2-related adaptor protein 2 [K07366]
CARD11 (105868462): caspase recruitment domain-containing protein 11 isoform X1 [K07367]
BCL10 (105861804): B-cell lymphoma/leukemia 10 [K07368]
MALT1 (105860630): mucosa-associated lymphoid tissue lymphoma translocation protein 1 isoform X1 [K07369; EC 3.4.22.-]
KRAS (105857286): GTPase KRas isoform X1 [K07827]
NRAS (105878710): GTPase NRas [K07828]
105864623: T cell receptor alpha chain V region [K10784]
PPP2R3C (105855491): serine/threonine-protein phosphatase 2A regulatory subunit B'' subunit gamma isoform X1 [K11583]
PPP2R3B (105865093): serine/threonine-protein phosphatase 2A regulatory subunit B'' subunit beta [K11583]
PPP2R3A (105884065): serine/threonine-protein phosphatase 2A regulatory subunit B'' subunit alpha isoform X1 [K11583]
PPP2R5C (105861072): serine/threonine-protein phosphatase 2A 56 kDa regulatory subunit gamma isoform isoform X1 [K11584]
PPP2R5D (105875833): serine/threonine-protein phosphatase 2A 56 kDa regulatory subunit delta isoform [K11584]
PPP2R5E (105878328): serine/threonine-protein phosphatase 2A 56 kDa regulatory subunit epsilon isoform isoform X1 [K11584]
PPP2R5B (105878495): serine/threonine-protein phosphatase 2A 56 kDa regulatory subunit beta isoform [K11584]
PPP2R5A (105880541): serine/threonine-protein phosphatase 2A 56 kDa regulatory subunit alpha isoform [K11584]
DLG1 (105879800): disks large homolog 1 isoform X1 [K12076]
NFATC2 (105872262): nuclear factor of activated T-cells, cytoplasmic 2 isoform X1 [K17332]
NFATC3 (105858914): nuclear factor of activated T-cells, cytoplasmic 3 isoform X1 [K17333]
PRKCQ (105858204): protein kinase C theta type [K18052; EC 2.7.11.13]
NCK2 (105856148): cytoplasmic protein NCK2 [K19862]
CBLB (105878030): E3 ubiquitin-protein ligase CBL-B isoform X1 [K22517; EC 2.3.2.27]
